Organism: Bugula neritina. Proteins placed by automatic annotation (unreviewed entries).

Member: 3-hydroxyacyl-[acyl-carrier-protein] dehydratase (EC 4.2.1.59); 3-oxoacyl-[acyl-carrier-protein] reductase (EC 1.1.1.100); beta-ketoacyl-[acyl-carrier-protein] synthase I (EC 2.3.1.41); enoyl-[acyl-carrier-protein] reductase (NADPH, Re-specific) (EC 1.3.1.39); enoyl-[acyl-carrier-protein] reductase (EC 1.3.1.104); oleoyl-[acyl-carrier-protein] hydrolase (EC 3.1.2.14); [acyl-carrier-protein] S-acetyltransferase (EC 2.3.1.38). Genes: EB796_003871 (A0A7J7KIR5)
  a (3R)-hydroxyacyl-[ACP] = a (2E)-enoyl-[ACP] + H2O [RHEA:13097]
  (3R)-hydroxydecanoyl-[ACP] = (2E)-decenoyl-[ACP] + H2O [RHEA:41860]
  a (3R)-hydroxyacyl-[ACP] + NADP(+) = a 3-oxoacyl-[ACP] + NADPH + H(+) [RHEA:17397]
  a fatty acyl-[ACP] + malonyl-[ACP] + H(+) = a 3-oxoacyl-[ACP] + holo-[ACP] + CO2 [RHEA:22836]
  octanoyl-[ACP] + malonyl-[ACP] + H(+) = 3-oxodecanoyl-[ACP] + holo-[ACP] + CO2 [RHEA:41852]
  dodecanoyl-[ACP] + malonyl-[ACP] + H(+) = 3-oxotetradecanoyl-[ACP] + holo-[ACP] + CO2 [RHEA:41884]
  tetradecanoyl-[ACP] + malonyl-[ACP] + H(+) = 3-oxohexadecanoyl-[ACP] + holo-[ACP] + CO2 [RHEA:41900]
  hexanoyl-[ACP] + malonyl-[ACP] + H(+) = 3-oxooctanoyl-[ACP] + holo-[ACP] + CO2 [RHEA:41836]
  decanoyl-[ACP] + malonyl-[ACP] + H(+) = 3-oxododecanoyl-[ACP] + holo-[ACP] + CO2 [RHEA:41868]
  butanoyl-[ACP] + malonyl-[ACP] + H(+) = 3-oxohexanoyl-[ACP] + holo-[ACP] + CO2 [RHEA:41820]
  a 2,3-saturated acyl-[ACP] + NADP(+) = a (2E)-enoyl-[ACP] + NADPH + H(+) [RHEA:22564]
  (3R)-hydroxyhexadecanoyl-[ACP] = (2E)-hexadecenoyl-[ACP] + H2O [RHEA:41908]
  (3R)-hydroxydodecanoyl-[ACP] = (2E)-dodecenoyl-[ACP] + H2O [RHEA:41876]
  (3R)-hydroxybutanoyl-[ACP] = (2E)-butenoyl-[ACP] + H2O [RHEA:41808]
  (3R)-hydroxyoctanoyl-[ACP] = (2E)-octenoyl-[ACP] + H2O [RHEA:41844]
  (3R)-hydroxytetradecanoyl-[ACP] = (2E)-tetradecenoyl-[ACP] + H2O [RHEA:41892]
  3-oxohexadecanoyl-[ACP] + NADPH + H(+) = (3R)-hydroxyhexadecanoyl-[ACP] + NADP(+) [RHEA:41904]
  (3R)-hydroxyhexanoyl-[ACP] = (2E)-hexenoyl-[ACP] + H2O [RHEA:41828]
  3-oxodecanoyl-[ACP] + NADPH + H(+) = (3R)-hydroxydecanoyl-[ACP] + NADP(+) [RHEA:41856]
  3-oxohexanoyl-[ACP] + NADPH + H(+) = (3R)-hydroxyhexanoyl-[ACP] + NADP(+) [RHEA:41824]
  hexadecanoyl-[ACP] + malonyl-[ACP] + H(+) = 3-oxooctadecanoyl-[ACP] + holo-[ACP] + CO2 [RHEA:41916]
  (2E)-butenoyl-[ACP] + NADPH + H(+) = butanoyl-[ACP] + NADP(+) [RHEA:41812]
  3-oxooctanoyl-[ACP] + NADPH + H(+) = (3R)-hydroxyoctanoyl-[ACP] + NADP(+) [RHEA:41840]
  3-oxobutanoyl-[ACP] + NADPH + H(+) = (3R)-hydroxybutanoyl-[ACP] + NADP(+) [RHEA:41804]
  (2E)-octenoyl-[ACP] + NADPH + H(+) = octanoyl-[ACP] + NADP(+) [RHEA:41848]
  (3R)-hydroxyoctadecanoyl-[ACP] = (2E)-octadecenoyl-[ACP] + H2O [RHEA:41924]
  acetyl-[ACP] + malonyl-[ACP] + H(+) = 3-oxobutanoyl-[ACP] + holo-[ACP] + CO2 [RHEA:41800]
  3-oxotetradecanoyl-[ACP] + NADPH + H(+) = (3R)-hydroxytetradecanoyl-[ACP] + NADP(+) [RHEA:41888]
  (2E)-decenoyl-[ACP] + NADPH + H(+) = decanoyl-[ACP] + NADP(+) [RHEA:41864]
  (2E)-dodecenoyl-[ACP] + NADPH + H(+) = dodecanoyl-[ACP] + NADP(+) [RHEA:41880]
  3-oxododecanoyl-[ACP] + NADPH + H(+) = (3R)-hydroxydodecanoyl-[ACP] + NADP(+) [RHEA:41872]
  (2E)-octadecenoyl-[ACP] + NADPH + H(+) = octadecanoyl-[ACP] + NADP(+) [RHEA:41928]
  tetradecanoyl-[ACP] + H2O = tetradecanoate + holo-[ACP] + H(+) [RHEA:30123]
  (2E)-tetradecenoyl-[ACP] + NADPH + H(+) = tetradecanoyl-[ACP] + NADP(+) [RHEA:41896]
  holo-[ACP] + acetyl-CoA = acetyl-[ACP] + CoA [RHEA:41788]
  hexadecanoyl-[ACP] + H2O = hexadecanoate + holo-[ACP] + H(+) [RHEA:41932]
  (2E)-hexenoyl-[ACP] + NADPH + H(+) = hexanoyl-[ACP] + NADP(+) [RHEA:41832]
  (2E)-hexadecenoyl-[ACP] + NADPH + H(+) = hexadecanoyl-[ACP] + NADP(+) [RHEA:41912]
  3-oxooctadecanoyl-[ACP] + NADPH + H(+) = (3R)-hydroxyoctadecanoyl-[ACP] + NADP(+) [RHEA:41920]
Member: very-long-chain (3R)-3-hydroxyacyl-CoA dehydratase (EC 4.2.1.134). Genes: EB796_004328 (A0A7J7KIX6), EB796_001855 (A0A7J7KNR2), EB796_001450 (A0A7J7KPX8)
  a very-long-chain (3R)-3-hydroxyacyl-CoA = a very-long-chain (2E)-enoyl-CoA + H2O [RHEA:45812]
Other members. Genes: EB796_001468 (A0A7J7KPY5)

Pathway: fatty acid biosynthesis (lipid metabolism) in Bugula neritina.
